Pathway: Alanine, aspartate and glutamate metabolism - Citrus sinensis (Valencia orange)
KEGG pathway cit00250
Organism: Citrus sinensis (Valencia orange) (Eukaryotes > Plants > Eudicots > Rue family)
Projected from a reference pathway through KEGG orthologs, so not all of it need apply to this organism.
Class: Metabolism > Amino acid metabolism

GABA (gamma-Aminobutyrate) shunt (module M00027, complete in this genome)
Step 1: L-Glutamate => 4-Aminobutanoate. L-Glutamate <=> 4-Aminobutanoate + CO2 (R00261, EC 4.1.1.15). Catalysed by glutamate decarboxylase: 102611084, 102612842.
Step 2: 4-Aminobutanoate <=> Succinate semialdehyde. 4-Aminobutanoate + Pyruvate <=> Succinate semialdehyde + L-Alanine (R10178, EC 2.6.1.96). Catalysed by 4-aminobutyrate---pyruvate transaminase: 102624895.
Step 3: Succinate semialdehyde => Succinate. Succinate semialdehyde + NAD+ + H2O <=> Succinate + NADH + H+ (R00713, EC 1.2.1.24). Catalysed by succinate-semialdehyde dehydrogenase, mitochondrial: 102625593.

Further reactions
  L-Glutamate <=> Ammonia + 2-Oxoglutarate. L-Glutamate + NAD+ + H2O <=> 2-Oxoglutarate + Ammonia + NADH + H+ (R00243, EC 1.4.1.3). Catalysed by glutamate dehydrogenase (NAD(P)+): 102609585, 102620167, 102626102.
  L-Glutamine + 2-Oxoglutarate => L-Glutamate. 2 L-Glutamate + NAD+ <=> L-Glutamine + 2-Oxoglutarate + NADH + H+ (R00093, EC 1.4.1.14). Catalysed by glutamate synthase (NADH): 102620225.
  L-Glutamate <=> Ammonia + 2-Oxoglutarate. L-Glutamate + NADP+ + H2O <=> 2-Oxoglutarate + Ammonia + NADPH + H+ (R00248, EC 1.4.1.3, 1.4.1.4). Catalysed by glutamate dehydrogenase (NAD(P)+): 102609585, 102620167, 102626102; glutamate dehydrogenase (NADP+): 102621047.
  L-Glutamate => L-Glutamine. ATP + L-Glutamate + Ammonia <=> ADP + Orthophosphate + L-Glutamine (R00253, EC 6.3.1.2). Catalysed by glutamine synthetase: 102610338, 102611307, 102626318.
  L-Glutamine => Ammonia + L-Glutamate. L-Glutamine + H2O <=> L-Glutamate + Ammonia (R00256, EC 6.3.5.5). Catalysed by carbamoyl-phosphate synthase large subunit: 102623589; carbamoyl-phosphate synthase small subunit: 102620935.
  L-Glutamine => Carbamoyl phosphate. 2 ATP + L-Glutamine + HCO3- + H2O <=> 2 ADP + Orthophosphate + L-Glutamate + Carbamoyl phosphate (R00575, EC 6.3.5.5). Catalysed by carbamoyl-phosphate synthase large subunit: 102623589; carbamoyl-phosphate synthase small subunit: 102620935.
  2-Oxoglutaramate => 2-Oxoglutarate. 2-Oxoglutaramate + H2O <=> 2-Oxoglutarate + Ammonia (R00269, EC 3.5.1.3). Catalysed by omega-amidase: 102610878.
  L-Glutamine => D-Glucosamine 6-phosphate. L-Glutamine + D-Fructose 6-phosphate <=> L-Glutamate + D-Glucosamine 6-phosphate (R00768, EC 2.6.1.16). Catalysed by glutamine---fructose-6-phosphate transaminase (isomerizing): 102627277.
  L-Glutamine => 5-Phosphoribosylamine. 5-Phosphoribosylamine + Diphosphate + L-Glutamate <=> L-Glutamine + 5-Phospho-alpha-D-ribose 1-diphosphate + H2O (R01072, EC 2.4.2.14). Catalysed by amidophosphoribosyltransferase: 102622004.
  (S)-1-Pyrroline-5-carboxylate <=> L-Glutamate. (S)-1-Pyrroline-5-carboxylate + NAD+ + 2 H2O <=> L-Glutamate + NADH + H+ (R00707, EC 1.2.1.88). Catalysed by 1-pyrroline-5-carboxylate dehydrogenase: 102628909.
  (S)-1-Pyrroline-5-carboxylate <=> L-Glutamate. (S)-1-Pyrroline-5-carboxylate + NADP+ + 2 H2O <=> L-Glutamate + NADPH + H+ (R00708, EC 1.2.1.88). Catalysed by 1-pyrroline-5-carboxylate dehydrogenase: 102628909.
  L-Alanine <=> Pyruvate. L-Alanine + 2-Oxoglutarate <=> Pyruvate + L-Glutamate (R00258, EC 2.6.1.2). Catalysed by alanine transaminase: 102620489; glutamate--glyoxylate aminotransferase: 102611899.
  L-Alanine => Pyruvate. L-Alanine + Glyoxylate <=> Pyruvate + Glycine (R00369, EC 2.6.1.44). Catalysed by alanine-glyoxylate transaminase / (R)-3-amino-2-methylpropionate-pyruvate transaminase: 102615236, 102618447; alanine-glyoxylate transaminase / serine-glyoxylate transaminase / serine-pyruvate transaminase: 102610141; glutamate--glyoxylate aminotransferase: 102611899.
  2-Oxosuccinamate => Oxaloacetate. 2-Oxosuccinamate + H2O <=> Oxaloacetate + Ammonia (R00348, EC 3.5.1.3). Catalysed by omega-amidase: 102610878.
  L-Aspartate <=> Oxaloacetate. L-Aspartate + 2-Oxoglutarate <=> Oxaloacetate + L-Glutamate (R00355, EC 2.6.1.1). Catalysed by aspartate aminotransferase, chloroplastic: 102617301; aspartate aminotransferase, cytoplasmic: 102620904, 102621670, 102622558; aspartate aminotransferase, mitochondrial: 102617696, 102625863.
  L-Aspartate => Oxaloacetate. L-Aspartate + H2O + Oxygen <=> Oxaloacetate + Ammonia + Hydrogen peroxide (R00357, EC 1.4.3.16). Catalysed by L-aspartate oxidase: 102618298.
  L-Asparagine => L-Aspartate. L-Asparagine + H2O <=> L-Aspartate + Ammonia (R00485, EC 3.5.1.1). Catalysed by L-asparaginase / beta-aspartyl-peptidase: 102621554, 102626326.
  L-Aspartate <=> L-Asparagine. ATP + L-Aspartate + L-Glutamine + H2O <=> AMP + Diphosphate + L-Asparagine + L-Glutamate (R00578, EC 6.3.5.4). Catalysed by asparagine synthase (glutamine-hydrolysing): 102618937, 102628580.
  L-Aspartate => N6-(1,2-Dicarboxyethyl)-AMP. GTP + IMP + L-Aspartate <=> GDP + Orthophosphate + N6-(1,2-Dicarboxyethyl)-AMP (R01135, EC 6.3.4.4). Catalysed by adenylosuccinate synthase: 102613779, 102626965.
  N6-(1,2-Dicarboxyethyl)-AMP => Fumarate. N6-(1,2-Dicarboxyethyl)-AMP <=> Fumarate + AMP (R01083, EC 4.3.2.2). Catalysed by adenylosuccinate lyase: 102621807.
  L-Aspartate => N-Carbamoyl-L-aspartate. Carbamoyl phosphate + L-Aspartate <=> Orthophosphate + N-Carbamoyl-L-aspartate (R01397, EC 2.1.3.2). Catalysed by aspartate carbamoyltransferase catalytic subunit: 102625657.
  L-Aspartate => N-(L-Arginino)succinate. ATP + L-Citrulline + L-Aspartate <=> AMP + Diphosphate + N-(L-Arginino)succinate (R01954, EC 6.3.4.5). Catalysed by argininosuccinate synthase: 102630538.
  N-(L-Arginino)succinate => Fumarate. N-(L-Arginino)succinate <=> Fumarate + L-Arginine (R01086, EC 4.3.2.1). Catalysed by argininosuccinate lyase: 102618891.

Compounds on the reference map, across all species
Ammonia; Pyruvate; L-Glutamate; 2-Oxoglutarate; Oxaloacetate; L-Alanine; Succinate; L-Aspartate; L-Glutamine; Fumarate; L-Asparagine; Citrate; Carbamoyl phosphate; Succinate semialdehyde; 4-Aminobutanoate; D-Glucosamine 6-phosphate; D-Aspartate; N-Carbamoyl-L-aspartate; 2-Oxoglutaramate; N-Acetyl-L-aspartate; 2-Oxosuccinamate; 5-Phosphoribosylamine; N-(L-Arginino)succinate; N6-(1,2-Dicarboxyethyl)-AMP; (S)-1-Pyrroline-5-carboxylate; N-Acetylaspartylglutamate; beta-Citryl-L-glutamate; N-Acetylaspartylglutamylglutamate

Modules complete in this genome
  GABA (gamma-Aminobutyrate) shunt (M00027)

Related pathways
  Glycolysis / Gluconeogenesis; Citrate cycle (TCA cycle); Arginine biosynthesis; Purine metabolism; Pyrimidine metabolism; Glycine, serine and threonine metabolism; Monobactam biosynthesis; Lysine biosynthesis; Arginine and proline metabolism; Histidine metabolism; beta-Alanine metabolism; Cyanoamino acid metabolism; D-Amino acid metabolism; Glutathione metabolism; Amino sugar and nucleotide sugar metabolism; Pyruvate metabolism; Glyoxylate and dicarboxylate metabolism; Butanoate metabolism; C5-Branched dibasic acid metabolism; Nicotinate and nicotinamide metabolism; Pantothenate and CoA biosynthesis; Porphyrin metabolism; Nitrogen metabolism
